L-lysine biosynthesis via DAP pathway in Thermococcus thioreducens

Class: Amino-acid biosynthesis. Proteins placed by automatic annotation (unreviewed entries).

Sub-pathway: (S)-tetrahydrodipicolinate from L-aspartate
Step 3 of 4: 4-hydroxy-tetrahydrodipicolinate synthase (EC 4.3.3.7). Genes: A3L14_07765 (A0A0Q2M2J4)
  L-aspartate 4-semialdehyde + pyruvate = (2S,4S)-4-hydroxy-2,3,4,5-tetrahydrodipicolinate + H2O + H(+) [RHEA:34171]
